Tyrosine metabolism in unclassified Erysipelotrichaceae (metagenomic species pangenome msp_0973)
Subsystem of Gut microbiome atlas model msp_0973, a genome-scale metabolic model of unclassified Erysipelotrichaceae (metagenomic species pangenome msp_0973). It holds 4 reactions.
The model file names no subsystems; reactions are grouped by the subsystem or pathway that their identifiers have in BiGG, VMH, KEGG or MetaCyc, so a group may be only a fragment of its pathway.

1. 4-hydroxyphenylacetate,NADH:oxygen oxidoreductase (3-hydroxylating), EC 1.14.13.3
   NADH + O2 + H+ + 4-Hydroxyphenylacetate -> H2O + NAD + Homoprotocatechuate  (cytosol)

2. 4-Hydroxyphenylacetate:CoA ligase (AMP-forming), EC 6.2.1.30, 6.2.1.-
   ATP + CoA + H+ + 4-Hydroxyphenylacetate -> PPi + AMP + 4-Hydroxyphenylacetyl-CoA  (cytosol)

3. 3-Hydroxyphenylacetate,NADH:oxygen oxidoreductase (3-hydroxylating), EC 1.14.13.3
   NADH + O2 + H+ + 3-Hydroxyphenylacetate -> H2O + NAD + Homoprotocatechuate  (cytosol)

4. 3,4-Dihydroxyphenylethyleneglycol:NAD+ oxidoreductase, EC 1.1.1.1
   NADH + H+ + 3,4-Dihydroxymandelaldehyde -> NAD + 3,4-Dihydroxyphenylethyleneglycol  (cytosol)